FAD biosynthesis in Gossypium raimondii

Class: Cofactor biosynthesis. Proteins placed by automatic annotation (unreviewed entries).

Other members. Genes: B456_012G135400 (A0A0D2TP42)
